# Bostr.3148s0250 targets (part 1 of 2)

Organism: Boechera stricta
Source: PlantRegMap
Method: promoter motif matches that lie in conserved elements or pass the FunTFBS conservation filter

Targets with a functional binding site (FunTFBS) (567):
Bostr.25993s0462, Bostr.18473s0178, Bostr.12659s0156, Bostr.26833s0838, Bostr.26527s0414, Bostr.19424s1061, Bostr.7903s0073, Bostr.26527s0377, Bostr.7128s0184, Bostr.22157s0097, Bostr.11793s0071, Bostr.7128s0051, Bostr.7867s1169, Bostr.0556s0536, Bostr.20129s0074, Bostr.0697s0034, Bostr.27991s0035, Bostr.13158s0026, Bostr.3148s0210, Bostr.25463s0156, Bostr.19424s0865, Bostr.13671s0408, Bostr.19424s0351, Bostr.7128s0583, Bostr.7867s0474,
Bostr.25542s0234, Bostr.23794s0286, Bostr.7128s0144, Bostr.6251s0071, Bostr.26326s0065, Bostr.25463s0334, Bostr.20129s0396, Bostr.13671s0117, Bostr.3148s0207, Bostr.30275s0227, Bostr.2570s0105, Bostr.2902s0216, Bostr.23794s0076, Bostr.10273s0433, Bostr.7128s0699, Bostr.15774s0332, Bostr.12659s0341, Bostr.23794s0556, Bostr.13208s0053, Bostr.22252s0362, Bostr.26527s0387, Bostr.6864s0210, Bostr.22157s0088, Bostr.2618s0022, Bostr.30275s0181,
Bostr.26833s0540, Bostr.25993s0140, Bostr.19424s0748, Bostr.19424s0665, Bostr.29827s0077, Bostr.20910s0002, Bostr.30275s0062, Bostr.7867s0642, Bostr.27991s0003, Bostr.19424s0441, Bostr.29827s0243, Bostr.7128s0473, Bostr.2128s0009, Bostr.5325s0082, Bostr.26959s0351, Bostr.30275s0477, Bostr.3288s0029, Bostr.14419s0007, Bostr.0124s0125, Bostr.7867s0995, Bostr.26833s0477, Bostr.12659s0081, Bostr.23794s0404, Bostr.7200s0085, Bostr.3288s0156,
Bostr.10273s0367, Bostr.19424s0526, Bostr.7867s1386, Bostr.2902s0044, Bostr.7867s0178, Bostr.25219s0318, Bostr.22252s0067, Bostr.6251s0072, Bostr.23794s0488, Bostr.0697s0119, Bostr.15697s0002, Bostr.25219s0309, Bostr.15774s0152, Bostr.11793s0098, Bostr.0568s0169, Bostr.30275s0299, Bostr.7867s0249, Bostr.26959s0307, Bostr.13175s0104, Bostr.26959s0085, Bostr.16335s0028, Bostr.7867s0867, Bostr.4825s0008, Bostr.2570s0013, Bostr.19424s0776,
Bostr.24513s0139, Bostr.0124s0089, Bostr.7867s0085, Bostr.0568s0243, Bostr.27895s0050, Bostr.10040s0091, Bostr.20129s0461, Bostr.2128s0032, Bostr.0556s0411, Bostr.27991s0033, Bostr.26833s0575, Bostr.27991s0213, Bostr.10273s0048, Bostr.26675s0304, Bostr.25993s0361, Bostr.2902s0228, Bostr.30275s0175, Bostr.0568s0332, Bostr.26833s0285, Bostr.18351s0341, Bostr.25993s0038, Bostr.23794s0491, Bostr.7867s0654, Bostr.13129s0391, Bostr.29044s0110,
Bostr.23794s0216, Bostr.19046s0088, Bostr.2392s0065, Bostr.0556s0264, Bostr.7867s1242, Bostr.15860s0005, Bostr.7128s0578, Bostr.13129s0280, Bostr.7867s1458, Bostr.5022s0099, Bostr.26833s0692, Bostr.7867s0928, Bostr.7128s0047, Bostr.25993s0097, Bostr.26959s0036, Bostr.8819s0046, Bostr.26833s0574, Bostr.2902s0236, Bostr.23794s0172, Bostr.1460s0122, Bostr.10199s0049, Bostr.0124s0022, Bostr.13671s0095, Bostr.15697s0230, Bostr.30275s0304,
Bostr.25993s0398, Bostr.13671s0389, Bostr.19424s0419, Bostr.26527s0282, Bostr.26833s0827, Bostr.18473s0188, Bostr.7867s1359, Bostr.7867s1247, Bostr.28794s0023, Bostr.10273s0396, Bostr.13129s0245, Bostr.25219s0386, Bostr.10273s0358, Bostr.20903s0113, Bostr.25219s0396, Bostr.23794s0449, Bostr.13158s0142, Bostr.18351s0205, Bostr.7903s0066, Bostr.2902s0040, Bostr.26675s0447, Bostr.8705s0012, Bostr.7867s0869, Bostr.26959s0197, Bostr.6864s0170,
Bostr.13129s0086, Bostr.7867s0019, Bostr.22252s0238, Bostr.26833s0050, Bostr.3359s0095, Bostr.16335s0050, Bostr.29223s0167, Bostr.11793s0064, Bostr.26675s0275, Bostr.20903s0010, Bostr.9345s0024, Bostr.2902s0057, Bostr.26959s0082, Bostr.0697s0149, Bostr.5325s0143, Bostr.15774s0192, Bostr.13158s0286, Bostr.7867s0261, Bostr.13671s0233, Bostr.20903s0091, Bostr.15654s0048, Bostr.13158s0060, Bostr.7867s1106, Bostr.7867s0069, Bostr.6251s0054,
Bostr.0556s0539, Bostr.7867s0100, Bostr.13158s0029, Bostr.29514s0030, Bostr.25463s0068, Bostr.26833s0736, Bostr.26833s0078, Bostr.27991s0113, Bostr.13129s0009, Bostr.7903s0097, Bostr.26675s0071, Bostr.26959s0132, Bostr.24513s0179, Bostr.3288s0157, Bostr.12659s0034, Bostr.13175s0027, Bostr.0124s0186, Bostr.13129s0173, Bostr.0556s0099, Bostr.7867s0010, Bostr.7867s1475, Bostr.0556s0458, Bostr.22252s0360, Bostr.0568s0520, Bostr.26959s0186,
Bostr.20129s0382, Bostr.26833s0801, Bostr.5224s0002, Bostr.29827s0076, Bostr.30275s0307, Bostr.22252s0366, Bostr.20129s0322, Bostr.0568s0455, Bostr.26959s0184, Bostr.30275s0232, Bostr.7867s1113, Bostr.1460s0056, Bostr.3148s0114, Bostr.26833s0791, Bostr.25542s0200, Bostr.19424s0133, Bostr.6251s0006, Bostr.13129s0150, Bostr.26833s0712, Bostr.25542s0158, Bostr.18473s0058, Bostr.23794s0378, Bostr.2902s0211, Bostr.25993s0456, Bostr.25219s0446,
Bostr.7867s0925, Bostr.20505s0068, Bostr.0597s0086, Bostr.13129s0012, Bostr.6251s0033, Bostr.6758s0051, Bostr.23794s0799, Bostr.7867s1115, Bostr.13129s0239, Bostr.25463s0322, Bostr.0556s0351, Bostr.6758s0044, Bostr.12659s0230, Bostr.26833s0666, Bostr.25463s0330, Bostr.13129s0167, Bostr.25993s0532, Bostr.20129s0265, Bostr.15697s0227, Bostr.19424s0152, Bostr.13158s0018, Bostr.28243s0001, Bostr.25219s0384, Bostr.2618s0029, Bostr.1460s0123,
Bostr.25219s0292, Bostr.23794s0870, Bostr.26833s0643, Bostr.30275s0466, Bostr.25993s0255, Bostr.19424s0430, Bostr.7867s1369, Bostr.25993s0549, Bostr.7128s0018, Bostr.24513s0055, Bostr.0568s0460, Bostr.26833s0646, Bostr.12659s0116, Bostr.28625s0002, Bostr.23794s0099, Bostr.25993s0531, Bostr.25542s0093, Bostr.10273s0335, Bostr.1460s0066, Bostr.3751s0039, Bostr.19424s0278, Bostr.10273s0033, Bostr.25993s0174, Bostr.7128s0415, Bostr.22252s0196,
Bostr.3359s0096, Bostr.26833s0612, Bostr.20129s0219, Bostr.26833s0284, Bostr.30275s0421, Bostr.7867s0979, Bostr.7867s1384, Bostr.8705s0013, Bostr.26833s0155, Bostr.12659s0264, Bostr.13404s0025, Bostr.7867s1099, Bostr.26833s0737, Bostr.10273s0070, Bostr.19427s0019, Bostr.10273s0204, Bostr.6864s0202, Bostr.13208s0031, Bostr.26833s0624, Bostr.13129s0501, Bostr.6864s0247, Bostr.13129s0172, Bostr.19416s0003, Bostr.19424s0381, Bostr.23794s0028,
Bostr.13129s0345, Bostr.3359s0115, Bostr.13129s0146, Bostr.12659s0392, Bostr.7867s1483, Bostr.20505s0040, Bostr.23794s0331, Bostr.17016s0022, Bostr.12587s0001, Bostr.0556s0240, Bostr.3288s0154, Bostr.3279s0020, Bostr.26959s0124, Bostr.20903s0168, Bostr.27991s0031, Bostr.13671s0464, Bostr.25993s0059, Bostr.18473s0197, Bostr.20505s0059, Bostr.0556s0518, Bostr.10040s0047, Bostr.0556s0069, Bostr.25219s0523, Bostr.20129s0201, Bostr.12659s0338,
Bostr.13671s0161, Bostr.0568s0215, Bostr.1040s0011, Bostr.29044s0026, Bostr.0556s0266, Bostr.0697s0086, Bostr.2902s0193, Bostr.1460s0095, Bostr.7200s0178, Bostr.19424s1053, Bostr.26675s0370, Bostr.5325s0142, Bostr.26833s0733, Bostr.13671s0256, Bostr.22252s0078, Bostr.2983s0171, Bostr.25219s0502, Bostr.19424s0266, Bostr.25219s0429, Bostr.10273s0435, Bostr.7867s1245, Bostr.13671s0202, Bostr.26833s0909, Bostr.13671s0258, Bostr.5342s0012,
Bostr.25219s0141, Bostr.19424s0525, Bostr.29827s0171, Bostr.0568s0321, Bostr.18473s0146, Bostr.30275s0110, Bostr.7867s0004, Bostr.2902s0392, Bostr.13129s0499, Bostr.2902s0340, Bostr.19427s0029, Bostr.13129s0008, Bostr.26675s0029, Bostr.19424s1051, Bostr.0568s0039, Bostr.26675s0076, Bostr.2618s0028, Bostr.0697s0151, Bostr.27991s0138, Bostr.0556s0450, Bostr.25219s0098, Bostr.6251s0147, Bostr.25993s0520, Bostr.25993s0241, Bostr.26527s0401,
Bostr.28625s0288, Bostr.12659s0032, Bostr.25219s0221, Bostr.25993s0296, Bostr.7128s0020, Bostr.26527s0320, Bostr.19424s0743, Bostr.19424s0752, Bostr.13175s0099, Bostr.6864s0173, Bostr.24513s0132, Bostr.18351s0257, Bostr.26675s0061, Bostr.26326s0110, Bostr.19424s0807, Bostr.26675s0066, Bostr.25993s0138, Bostr.25993s0373, Bostr.26833s0889, Bostr.29044s0081, Bostr.26527s0267, Bostr.20055s0092, Bostr.10689s0088, Bostr.2570s0209, Bostr.25993s0459,
Bostr.7867s0095, Bostr.6864s0181, Bostr.18351s0365, Bostr.13129s0341, Bostr.15697s0125, Bostr.15774s0301, Bostr.25993s0260, Bostr.7903s0149, Bostr.26833s0680, Bostr.15654s0025, Bostr.28243s0064, Bostr.9638s0043, Bostr.0697s0148, Bostr.26833s0009, Bostr.15697s0332, Bostr.26833s0455, Bostr.25993s0371, Bostr.2902s0242, Bostr.13175s0083, Bostr.20129s0467, Bostr.0597s0139, Bostr.20505s0032, Bostr.23794s0169, Bostr.12468s0002, Bostr.25993s0280,
Bostr.7305s0021, Bostr.20505s0041, Bostr.26833s0038, Bostr.7867s1257, Bostr.19424s0822, Bostr.13129s0288, Bostr.10199s0066, Bostr.12659s0042, Bostr.15697s0281, Bostr.26833s0735, Bostr.8819s0097, Bostr.7128s0159, Bostr.26527s0234, Bostr.26959s0080, Bostr.0556s0121, Bostr.3751s0047, Bostr.3359s0127, Bostr.18351s0394, Bostr.25993s0372, Bostr.25993s0146, Bostr.20910s0009, Bostr.28625s0042, Bostr.7128s0279, Bostr.25219s0293, Bostr.26833s0010,
Bostr.7128s0290, Bostr.2128s0053, Bostr.10273s0096, Bostr.18473s0028, Bostr.25219s0065, Bostr.13129s0311, Bostr.3148s0071, Bostr.28625s0020, Bostr.15774s0091, Bostr.17775s0024, Bostr.29827s0295, Bostr.7867s1511, Bostr.2021s0128, Bostr.13129s0380, Bostr.0556s0502, Bostr.27991s0126, Bostr.15697s0105, Bostr.5325s0027, Bostr.19424s0091, Bostr.26959s0156, Bostr.0597s0152, Bostr.10040s0059, Bostr.26675s0212, Bostr.13671s0313, Bostr.7200s0154,
Bostr.30275s0041, Bostr.0697s0046, Bostr.15697s0340, Bostr.23794s0536, Bostr.19427s0014, Bostr.15774s0013, Bostr.18473s0287, Bostr.7867s1611, Bostr.0556s0226, Bostr.26833s0566, Bostr.29223s0193, Bostr.25542s0054, Bostr.24513s0223, Bostr.22157s0066, Bostr.0568s0446, Bostr.1040s0039, Bostr.27895s0018, Bostr.26833s0639, Bostr.25993s0596, Bostr.0556s0576, Bostr.3288s0206, Bostr.7867s1520, Bostr.13404s0031, Bostr.2128s0082, Bostr.6864s0176,
Bostr.7128s0657, Bostr.13129s0509, Bostr.3359s0130, Bostr.0556s0714, Bostr.30275s0416, Bostr.19424s0318, Bostr.19424s0742, Bostr.6251s0036, Bostr.24513s0059, Bostr.30275s0139, Bostr.15774s0217, Bostr.20055s0005, Bostr.23794s0592, Bostr.28243s0027, Bostr.26833s0316, Bostr.19424s0810, Bostr.18473s0127, Bostr.27991s0089, Bostr.10273s0065, Bostr.29827s0285, Bostr.1460s0096, Bostr.10273s0152, Bostr.0568s0371, Bostr.26833s0934, Bostr.26833s0886,
Bostr.7867s0887, Bostr.10273s0445, Bostr.0556s0504, Bostr.25542s0055, Bostr.0697s0095, Bostr.11797s0001, Bostr.6758s0017, Bostr.13175s0081, Bostr.10273s0436, Bostr.13671s0019, Bostr.0556s0278, Bostr.23794s0059, Bostr.30275s0283, Bostr.29827s0013, Bostr.25219s0423, Bostr.26527s0362, Bostr.26833s0517

Targets with a motif in a conserved element (1635):
Bostr.0124s0032, Bostr.0124s0048, Bostr.0124s0095, Bostr.0124s0108, Bostr.0124s0112, Bostr.0124s0117, Bostr.0124s0118, Bostr.0124s0120, Bostr.0124s0123, Bostr.0124s0138, Bostr.0124s0145, Bostr.0124s0170, Bostr.0124s0178, Bostr.0124s0187, Bostr.0124s0189, Bostr.0124s0194, Bostr.0556s0007, Bostr.0556s0031, Bostr.0556s0033, Bostr.0556s0034, Bostr.0556s0048, Bostr.0556s0100, Bostr.0556s0118, Bostr.0556s0119, Bostr.0556s0123,
Bostr.0556s0172, Bostr.0556s0178, Bostr.0556s0198, Bostr.0556s0222, Bostr.0556s0227, Bostr.0556s0260, Bostr.0556s0261, Bostr.0556s0281, Bostr.0556s0290, Bostr.0556s0307, Bostr.0556s0341, Bostr.0556s0361, Bostr.0556s0401, Bostr.0556s0414, Bostr.0556s0415, Bostr.0556s0436, Bostr.0556s0453, Bostr.0556s0476, Bostr.0556s0481, Bostr.0556s0482, Bostr.0556s0484, Bostr.0556s0487, Bostr.0556s0489, Bostr.0556s0490, Bostr.0556s0492,
Bostr.0556s0511, Bostr.0556s0535, Bostr.0556s0609, Bostr.0556s0616, Bostr.0556s0655, Bostr.0556s0705, Bostr.0556s0707, Bostr.0556s0746, Bostr.0556s0747, Bostr.0556s0761, Bostr.0556s0773, Bostr.0556s0775, Bostr.0556s0780, Bostr.0556s0785, Bostr.0568s0011, Bostr.0568s0015, Bostr.0568s0016, Bostr.0568s0017, Bostr.0568s0021, Bostr.0568s0024, Bostr.0568s0070, Bostr.0568s0116, Bostr.0568s0128, Bostr.0568s0151, Bostr.0568s0173,
Bostr.0568s0206, Bostr.0568s0222, Bostr.0568s0229, Bostr.0568s0238, Bostr.0568s0260, Bostr.0568s0262, Bostr.0568s0263, Bostr.0568s0266, Bostr.0568s0278, Bostr.0568s0281, Bostr.0568s0314, Bostr.0568s0320, Bostr.0568s0323, Bostr.0568s0328, Bostr.0568s0334, Bostr.0568s0369, Bostr.0568s0379, Bostr.0568s0397, Bostr.0568s0456, Bostr.0568s0461, Bostr.0568s0468, Bostr.0568s0471, Bostr.0568s0475, Bostr.0568s0498, Bostr.0568s0521,
Bostr.0568s0540, Bostr.0568s0543, Bostr.0568s0545, Bostr.0568s0546, Bostr.0568s0547, Bostr.0568s0561, Bostr.0568s0565, Bostr.0568s0569, Bostr.0568s0575, Bostr.0597s0013, Bostr.0597s0018, Bostr.0597s0022, Bostr.0597s0066, Bostr.0597s0068, Bostr.0597s0085, Bostr.0597s0094, Bostr.0597s0095, Bostr.0597s0097, Bostr.0597s0098, Bostr.0597s0099, Bostr.0597s0102, Bostr.0597s0141, Bostr.0697s0011, Bostr.0697s0092, Bostr.0697s0093,
Bostr.0697s0112, Bostr.0697s0115, Bostr.0697s0128, Bostr.0697s0137, Bostr.0697s0138, Bostr.0697s0142, Bostr.10040s0092, Bostr.10040s0103, Bostr.10040s0171, Bostr.10040s0212, Bostr.10040s0213, Bostr.10040s0217, Bostr.10040s0219, Bostr.10040s0225, Bostr.10040s0226, Bostr.10040s0256, Bostr.10040s0257, Bostr.10040s0275, Bostr.10040s0290, Bostr.10040s0338, Bostr.10058s0006, Bostr.10064s0028, Bostr.10064s0029, Bostr.10064s0036, Bostr.10064s0037,
Bostr.10064s0043, Bostr.10064s0055, Bostr.10064s0058, Bostr.10064s0062, Bostr.10089s0018, Bostr.10089s0033, Bostr.10199s0020, Bostr.10199s0045, Bostr.10199s0046, Bostr.10199s0070, Bostr.10199s0072, Bostr.10199s0088, Bostr.10199s0100, Bostr.10199s0107, Bostr.10199s0138, Bostr.10199s0151, Bostr.10199s0161, Bostr.10273s0012, Bostr.10273s0050, Bostr.10273s0051, Bostr.10273s0069, Bostr.10273s0074, Bostr.10273s0081, Bostr.10273s0084, Bostr.10273s0085,
Bostr.10273s0093, Bostr.10273s0099, Bostr.10273s0104, Bostr.10273s0108, Bostr.10273s0131, Bostr.10273s0160, Bostr.10273s0178, Bostr.10273s0179, Bostr.10273s0182, Bostr.10273s0183, Bostr.10273s0189, Bostr.10273s0199, Bostr.10273s0209, Bostr.10273s0234, Bostr.10273s0261, Bostr.10273s0306, Bostr.10273s0316, Bostr.10273s0377, Bostr.10273s0384, Bostr.10273s0388, Bostr.10273s0407, Bostr.10273s0427, Bostr.10273s0432, Bostr.10273s0437, Bostr.10273s0440,
Bostr.10273s0479, Bostr.10371s0005, Bostr.1040s0009, Bostr.1040s0027, Bostr.1040s0079, Bostr.10689s0007, Bostr.10689s0027, Bostr.10689s0036, Bostr.10689s0040, Bostr.10689s0089, Bostr.10689s0122, Bostr.10689s0126, Bostr.10689s0128, Bostr.10689s0141, Bostr.11214s0001, Bostr.11568s0008, Bostr.11568s0019, Bostr.11568s0022, Bostr.11568s0023, Bostr.11568s0042, Bostr.11568s0046, Bostr.11568s0049, Bostr.11793s0032, Bostr.11793s0036, Bostr.11793s0037,
Bostr.11793s0038, Bostr.11793s0043, Bostr.11793s0057, Bostr.11793s0061, Bostr.11793s0091, Bostr.11793s0103, Bostr.12302s0003, Bostr.12302s0007, Bostr.12302s0009, Bostr.12302s0014, Bostr.12302s0037, Bostr.12302s0048, Bostr.12302s0052, Bostr.12302s0069, Bostr.12302s0088, Bostr.12302s0092, Bostr.12302s0098, Bostr.12302s0122, Bostr.12302s0128, Bostr.12302s0136, Bostr.12659s0021, Bostr.12659s0028, Bostr.12659s0031, Bostr.12659s0037, Bostr.12659s0038,
Bostr.12659s0055, Bostr.12659s0058, Bostr.12659s0088, Bostr.12659s0107, Bostr.12659s0118, Bostr.12659s0133, Bostr.12659s0157, Bostr.12659s0187, Bostr.12659s0203, Bostr.12659s0208, Bostr.12659s0336, Bostr.12659s0350, Bostr.12659s0379, Bostr.12659s0397, Bostr.12659s0413, Bostr.12659s0425, Bostr.12722s0028, Bostr.12911s0004, Bostr.12938s0004, Bostr.13083s0032, Bostr.13083s0034, Bostr.13083s0063, Bostr.13129s0005, Bostr.13129s0054, Bostr.13129s0083,
Bostr.13129s0091, Bostr.13129s0099, Bostr.13129s0108, Bostr.13129s0122, Bostr.13129s0135, Bostr.13129s0136, Bostr.13129s0149, Bostr.13129s0151, Bostr.13129s0152, Bostr.13129s0171, Bostr.13129s0177, Bostr.13129s0190, Bostr.13129s0191, Bostr.13129s0205, Bostr.13129s0241, Bostr.13129s0248, Bostr.13129s0290, Bostr.13129s0293, Bostr.13129s0297, Bostr.13129s0302, Bostr.13129s0334, Bostr.13129s0367, Bostr.13129s0389, Bostr.13129s0392, Bostr.13129s0402,
Bostr.13129s0420, Bostr.13129s0455, Bostr.13129s0456, Bostr.13129s0457, Bostr.13129s0458, Bostr.13129s0460, Bostr.13129s0472, Bostr.13129s0477, Bostr.13129s0502, Bostr.13129s0505, Bostr.13158s0022, Bostr.13158s0030, Bostr.13158s0032, Bostr.13158s0049, Bostr.13158s0064, Bostr.13158s0066, Bostr.13158s0073, Bostr.13158s0075, Bostr.13158s0084, Bostr.13158s0093, Bostr.13158s0102, Bostr.13158s0106, Bostr.13158s0158, Bostr.13158s0170, Bostr.13158s0171,
Bostr.13158s0179, Bostr.13158s0191, Bostr.13158s0193, Bostr.13158s0200, Bostr.13158s0216, Bostr.13158s0255, Bostr.13158s0263, Bostr.13158s0265, Bostr.13158s0269, Bostr.13158s0277, Bostr.13158s0314, Bostr.13158s0316, Bostr.13175s0007, Bostr.13175s0008, Bostr.13175s0015, Bostr.13175s0025, Bostr.13175s0036, Bostr.13175s0048, Bostr.13175s0055, Bostr.13175s0063, Bostr.13175s0067, Bostr.13175s0085, Bostr.13175s0093, Bostr.13175s0094, Bostr.13175s0105,
Bostr.13208s0001, Bostr.13208s0002, Bostr.13208s0032, Bostr.13208s0034, Bostr.13208s0041, Bostr.13208s0042, Bostr.13208s0054, Bostr.13404s0017, Bostr.13404s0051, Bostr.13671s0070, Bostr.13671s0078, Bostr.13671s0089, Bostr.13671s0120, Bostr.13671s0129, Bostr.13671s0131, Bostr.13671s0162, Bostr.13671s0167, Bostr.13671s0194, Bostr.13671s0209, Bostr.13671s0222, Bostr.13671s0248, Bostr.13671s0259, Bostr.13671s0293, Bostr.13671s0360, Bostr.13671s0419,
Bostr.13671s0442, Bostr.13671s0471, Bostr.13671s0476, Bostr.14419s0014, Bostr.14419s0029, Bostr.14419s0039, Bostr.14419s0056, Bostr.14547s0010, Bostr.14547s0027, Bostr.1460s0004, Bostr.1460s0005, Bostr.1460s0042, Bostr.1460s0057, Bostr.1460s0074, Bostr.1460s0086, Bostr.1460s0125, Bostr.1460s0128, Bostr.1460s0145, Bostr.1460s0146, Bostr.1460s0147, Bostr.1460s0183, Bostr.1460s0191, Bostr.1460s0193, Bostr.1460s0201, Bostr.1460s0202,
Bostr.1460s0215, Bostr.14881s0001, Bostr.15654s0002, Bostr.15654s0021, Bostr.15654s0022, Bostr.15654s0030, Bostr.15654s0050, Bostr.15654s0061, Bostr.15654s0097, Bostr.15697s0059, Bostr.15697s0060, Bostr.15697s0063, Bostr.15697s0069, Bostr.15697s0072, Bostr.15697s0080, Bostr.15697s0089, Bostr.15697s0100, Bostr.15697s0101, Bostr.15697s0146, Bostr.15697s0149, Bostr.15697s0168, Bostr.15697s0177, Bostr.15697s0195, Bostr.15697s0212, Bostr.15697s0215,
Bostr.15697s0216, Bostr.15697s0223, Bostr.15697s0224, Bostr.15697s0225, Bostr.15697s0235, Bostr.15697s0248, Bostr.15697s0254, Bostr.15697s0291, Bostr.15697s0305, Bostr.15697s0347, Bostr.15697s0399, Bostr.15697s0409, Bostr.15697s0440, Bostr.15697s0454, Bostr.15697s0455, Bostr.15774s0007, Bostr.15774s0010, Bostr.15774s0038, Bostr.15774s0065, Bostr.15774s0071, Bostr.15774s0078, Bostr.15774s0089, Bostr.15774s0111, Bostr.15774s0156, Bostr.15774s0162,
Bostr.15774s0172, Bostr.15774s0223, Bostr.15774s0229, Bostr.15774s0253, Bostr.15774s0254, Bostr.15774s0271, Bostr.15774s0281, Bostr.15774s0284, Bostr.15774s0318, Bostr.15774s0346, Bostr.16327s0002, Bostr.16335s0022, Bostr.16335s0045, Bostr.16335s0057, Bostr.16335s0073, Bostr.16335s0085, Bostr.17016s0010, Bostr.17584s0003, Bostr.1774s0012, Bostr.1774s0024, Bostr.17775s0008, Bostr.17775s0019, Bostr.18351s0006, Bostr.18351s0015, Bostr.18351s0035,
Bostr.18351s0051, Bostr.18351s0061, Bostr.18351s0067, Bostr.18351s0091, Bostr.18351s0119, Bostr.18351s0132, Bostr.18351s0169, Bostr.18351s0196, Bostr.18351s0218, Bostr.18351s0237, Bostr.18351s0276, Bostr.18351s0314, Bostr.18351s0334, Bostr.18351s0340, Bostr.18351s0353, Bostr.18351s0375, Bostr.18351s0389, Bostr.18351s0404, Bostr.18351s0420, Bostr.18351s0422, Bostr.18351s0424, Bostr.18351s0425, Bostr.18351s0431, Bostr.18473s0037, Bostr.18473s0066,
Bostr.18473s0104, Bostr.18473s0105, Bostr.18473s0109, Bostr.18473s0190, Bostr.18473s0195, Bostr.18473s0226, Bostr.18473s0260, Bostr.18473s0261, Bostr.18473s0296, Bostr.18473s0313, Bostr.18473s0343, Bostr.19046s0021, Bostr.19046s0024, Bostr.19046s0025, Bostr.19046s0038, Bostr.19046s0045, Bostr.19046s0046, Bostr.19046s0060, Bostr.19046s0061, Bostr.19046s0083, Bostr.19046s0087, Bostr.19046s0090, Bostr.19046s0106, Bostr.19424s0011, Bostr.19424s0102,
Bostr.19424s0119, Bostr.19424s0121, Bostr.19424s0139, Bostr.19424s0166, Bostr.19424s0211, Bostr.19424s0234, Bostr.19424s0260, Bostr.19424s0262, Bostr.19424s0263, Bostr.19424s0267, Bostr.19424s0295, Bostr.19424s0316, Bostr.19424s0329, Bostr.19424s0332, Bostr.19424s0345, Bostr.19424s0360, Bostr.19424s0361, Bostr.19424s0362, Bostr.19424s0363, Bostr.19424s0375, Bostr.19424s0378, Bostr.19424s0396, Bostr.19424s0408, Bostr.19424s0412, Bostr.19424s0413
